Phytohormone action > jasmonic acid > conjugation and degradation > jasmonoyl-amino acid carboxylase
Elaeis guineensis, MapMan bin assignment (PLAZA 5.0)

Identifier: 11.7.3.3
Parent bin: Phytohormone action > jasmonic acid > conjugation and degradation

Genes assigned to this bin (3):
- p5.00_sc00012_p0042
- p5.00_sc00389_p0026
- p5.00_sc00009_p0095
